Cellular respiration > pyruvate oxidation > mitochondrial pyruvate dehydrogenase complex > dihydrolipoamide dehydrogenase component E3
Chenopodium quinoa, MapMan bin assignment (MapMan store resource 546)

Identifier: 2.2.1.3
Parent bin: Cellular respiration > pyruvate oxidation > mitochondrial pyruvate dehydrogenase complex

Genes assigned to this bin (2):
- aur62002588-ra
- aur62030011-ra
